Polyketide sugar unit biosynthesis - Aeromonas jandaei
KEGG pathway ajd00523
Organism: Aeromonas jandaei (Prokaryotes > Bacteria > other Gammaproteobacteria > Aeromonas)
The steps and any description are KEGG's general ones. This genome's genes are matched to them by orthology.
Only part of this genome's gene assignments is listed here.
Class: Metabolism > Metabolism of terpenoids and polyketides

## dTDP-L-Rha biosynthesis, Glc-1P => dTDP-L-Rha (module M00793, partly present)
Step 1: D-Glucose 1-phosphate => dTDP-glucose. Reaction R02328.
Step 2: dTDP-glucose => dTDP-4-oxo-6-deoxy-D-glucose. dTDP-glucose <=> dTDP-4-oxo-6-deoxy-D-glucose + H2O (R06513, EC 4.2.1.46). Catalysed by dTDP-glucose 4,6-dehydratase: rfbB (I6H43_03815).
Step 3: dTDP-4-oxo-6-deoxy-D-glucose <=> dTDP-4-dehydro-beta-L-rhamnose (R06514, EC 5.1.3.13). Catalysed by dTDP-4-dehydrorhamnose 3,5-epimerase: I6H43_02460, rfbC (I6H43_03795).
Step 4: dTDP-4-dehydro-beta-L-rhamnose => dTDP-L-rhamnose. dTDP-L-rhamnose + NADP+ <=> dTDP-4-dehydro-beta-L-rhamnose + NADPH + H+ (R02777, EC 1.1.1.133). Catalysed by dTDP-4-dehydrorhamnose reductase: rfbD (I6H43_03810).
